23S rRNA modification in Wielerella bovis 08LB461

Genome GCF_022354425.1 (Betaproteobacteria); 8 of 12 orthologous groups present.

- RlmE, 23S rRNA U2552 (ribose-2'-O)-methylase RlmE/FtsJ (COG0293; EC 2.1.1.166): MIS33_RS04655 (WP_249443789.1, 206 aa)
  uridine(2552) in 23S rRNA + S-adenosyl-L-methionine = 2'-O-methyluridine(2552) in 23S rRNA + S-adenosyl-L-homocysteine + H(+)
- RlmH, 23S rRNA pseudoU1915 N3-methylase RlmH (COG1576; EC 2.1.1.177): MIS33_RS11185 (WP_249446883.1, 156 aa)
  pseudouridine(1915) in 23S rRNA + S-adenosyl-L-methionine = N(3)-methylpseudouridine(1915) in 23S rRNA + S-adenosyl-L-homocysteine + H(+)
- RlmJ, 23S rRNA A2030 N6-methylase RlmJ (COG2961; EC 2.1.1.266): MIS33_RS11160 (WP_249446879.1, 281 aa)
  adenosine(2030) in 23S rRNA + S-adenosyl-L-methionine = N(6)-methyladenosine(2030) in 23S rRNA + S-adenosyl-L-homocysteine + H(+)
- RlmK, 23S rRNA G2069 N7-methylase RlmK or C1962 C5-methylase RlmI (COG1092; EC 2.1.1.264): MIS33_RS08020 (WP_249442069.1, 315 aa)
  guanosine(2069) in 23S rRNA + S-adenosyl-L-methionine = N(2)-methylguanosine(2069) in 23S rRNA + S-adenosyl-L-homocysteine + H(+)
- RlmL, 23S rRNA G2445 N2-methylase RlmL (COG0116; EC 2.1.1.173): MIS33_RS02910 (WP_249443158.1, 383 aa)
  guanosine(2445) in 23S rRNA + S-adenosyl-L-methionine = N(2)-methylguanosine(2445) in 23S rRNA + S-adenosyl-L-homocysteine + H(+)
- RlmN, 23S rRNA A2503 and tRNA A37 adenine C2-methylase RlmN (COG0820; EC 2.1.1.192): MIS33_RS05070 (WP_249444977.1, 363 aa)
  (1) adenosine(2503) in 23S rRNA + 2 reduced [2Fe-2S]-[ferredoxin] + 2 S-adenosyl-L-methionine = 2-methyladenosine(2503) in 23S rRNA + 5'-deoxyadenosine + L-methionine + 2 oxidized [2Fe-2S]-[ferredoxin] + S-adenosyl-L-homocysteine. (2) adenosine(37) in tRNA + 2 reduced [2Fe-2S]-[ferredoxin] + 2 S-adenosyl-L-methionine = 2-methyladenosine(37) in tRNA + 5'-deoxyadenosine + L-methionine + 2 oxidized [2Fe-2S]-[ferredoxin] + S-adenosyl-L-homocysteine
- RlhA, 23S rRNA C2501 and tRNA U34 5'-hydroxylation protein RlhA/YrrN/YrrO (COG0826): MIS33_RS01735 (WP_249447112.1, 452 aa)
- RluA, 23S rRNA- or tRNA-specific pseudouridine synthase RluA (COG0564; EC 5.4.99.28;EC 5.4.99.29): MIS33_RS04975 (WP_249446450.1, 242 aa), MIS33_RS05175 (WP_249446409.1, 306 aa), MIS33_RS06395 (WP_249446196.1, 372 aa), MIS33_RS09580 (WP_249446633.1, 323 aa)
  uridine(32) in tRNA = pseudouridine(32) in tRNA; uridine(746) in 23S rRNA = pseudouridine(746) in 23S rRNA
Not found in this genome: RlmF (COG3129), RlmM (COG2933), MrnC (COG1939), YhaM (COG3481)
